# Cell division > cell cycle organisation

Organism: Beta vulgaris subsp. vulgaris
Source: MapMan bin assignment (MapMan store resource 534)

Cell division > cell cycle organisation > cell cycle control (70):
bv1_007000_kfwm, bv1_008180_fgku, bv1_013710_uqrf, bv1_013800_omfh, bv1_015310_widp, bv1_015630_umuy, bv1_017520_rzoc, bv1_018480_fjgi, bv1_020320_gttr, bv1_020800_gkwx, bv1_022190_dxhq, bv1_022750_mgnp, bv2_031880_ghua, bv2_032000_mewc, bv2_043610_fsxe, bv2_047000_ezac, bv3_060560_joyq, bv3_063350_hhcj, bv3_063360_optt, bv4_072710_idnf, bv4_074110_naky, bv4_074410_gdcm, bv4_078040_ouej, bv4_078300_oxgy, bv4_081100_dycn,
bv4_081110_sjor, bv4_081320_zcno, bv4_081550_xsis, bv4_083180_rwax, bv5_110640_gugq, bv5_111790_uejn, bv5_112070_reoj, bv5_112240_yopz, bv5_118130_rkdz, bv5_120340_ugnh, bv6_127410_inos, bv6_128100_wtwr, bv6_130560_fdjm, bv6_130760_hwmz, bv6_130770_ktyo, bv6_135070_zhft, bv6_138970_wzii, bv6_142360_doog, bv6_148130_mrmk, bv6_151410_rtzw, bv6_155920_sgpn, bv7_163150_tchj, bv7_164020_qixy, bv7_167530_nyhw, bv7_168430_nfdn,
bv7_170910_tctt, bv7_170920_rwnw, bv7_173980_pzan, bv7_178630_sunn, bv8_192040_ttuh, bv8_196780_gare, bv8_196820_shcg, bv8_200680_gmst, bv9_210460_fsmg, bv9_212530_xpys, bv9_220660_ijex, bv9_223040_jzqa, bv9_224180_fmcp, bv9_224350_gwah, bv9_225480_kcss, bv_003460_phqp, bv_004440_xdnd, bv_008650_oxxg, bv_010490_nmyu, bv_012080_sqjh

Cell division > cell cycle organisation > chromatin condensation (10):
bv4_088610_kmwz bv6_128120_yfds bv2_039030_gjzu bv4_093710_ihwc bv_002970_mrqh bv3_067040_qmhg bv4_088600_uoqg bv2_044710_ixdx bv3_062660_ecfo bv2_046770_atcw

Cell division > cell cycle organisation > chromosome segregation (19):
bv2_038440_rumg, bv2_038700_tnki, bv3_063220_kfcg, bv4_075690_qxzm, bv4_076370_auik, bv4_090500_dskx, bv4_094950_nxzn, bv5_103190_pxka, bv5_117670_mjdf, bv6_153260_nnfj, bv8_195480_umzi, bv8_196250_rxmu, bv9_205210_rktd, bv9_209090_cuqy, bv9_220500_yszy, bv9_220810_gzwu, bv_011930_woyu, bv_028500_ujat, bv_035650_hwuw

Cell division > cell cycle organisation > metaphase to anaphase transition (19):
- bv2_023580_ooek
- bv2_024990_kncu
- bv3_050110_uqsj
- bv3_058990_amoc
- bv3_059510_yhoo
- bv4_073330_aipp
- bv4_079360_xhxe
- bv4_085610_ikwo
- bv4_091840_cgaj
- bv5_101290_ndyc
- bv5_112970_tddz
- bv5_116090_akaz
- bv5_116210_auzg
- bv5_123620_aoyx
- bv6_153520_poum
- bv8_197920_ekmt
- bv8_199840_gsis
- bv_003820_kwze
- bv_008330_udnk

Cell division > cell cycle organisation > sister chromatid separation (31):
- bv1_000250_wqjx
- bv1_000800_agef
- bv1_004990_xodh
- bv1_007640_pnec
- bv1_011700_ctky
- bv1_013760_gxde
- bv1_020330_noer
- bv2_026020_neqg
- bv2_031360_tini
- bv2_045640_ehzx
- bv2_045710_hsew
- bv2_046400_ffkq
- bv3_051580_nsrj
- bv4_074610_dwrs
- bv5_103510_qqcc
- bv5_105160_rjdd
- bv5_106350_jqor
- bv5_121200_afwf
- bv6_145910_eonm
- bv6_151570_ymdg
- bv7_171540_trqg
- bv8_181160_tcro
- bv8_183660_jrnz
- bv8_184340_ctms
- bv8_189660_pqak
- bv8_189850_xiwp
- bv9_204150_rcpc
- bv9_205190_dxpd
- bv9_205820_ywnd
- bv9_218720_kmok
- bv9_223100_csyj

Cell division > cell cycle organisation > cell cycle arrest (2):
bv1_001950_ekgh, bv6_155570_rpmu

Identifier: 13.2
Parent bin: Cell division
Child terms with annotated genes: Cell division > cell cycle organisation > cell cycle control (70); Cell division > cell cycle organisation > chromatin condensation (10); Cell division > cell cycle organisation > chromosome segregation (19); Cell division > cell cycle organisation > metaphase to anaphase transition (19); Cell division > cell cycle organisation > sister chromatid separation (31); Cell division > cell cycle organisation > cell cycle arrest (2)
